Methane metabolism - Lactobacillus iners
KEGG pathway lid00680
Organism: Lactobacillus iners (Prokaryotes > Bacteria > Bacilli > Lactobacillus)
Derived from the reference map by orthology, which does not show that the pathway is active here.
Class: Metabolism > Energy metabolism

Methane is metabolized principally by methanotrophs and methanogens in the global carbon cycle. Methanotrophs consume methane as the only source of carbon, while methanogens produce methane as a metabolic byproduct. Methylotrophs, which are microorganisms that can obtain energy for growth by oxidizing one-carbon compounds, such as methanol and methane, are situated between methanotrophs and methanogens. Methanogens can obtain energy for growth by converting a limited number of substrates to methane under anaerobic conditions. Three types of methanogenic pathways are known: CO2 to methane, methanol to methane, and acetate to methane. Methanogens use 2-mercaptoethanesulfonate (CoM; coenzyme M) as the terminal methyl carrier in methanogenesis and have four enzymes for CoM biosynthesis. Coenzyme B-Coenzyme M heterodisulfide reductase (Hdr), requiring for the final reaction steps of methanogenic pathway, is divided into two types: cytoplasmic HdrABC in most methanogens and membrane-bound HdrED in Methanosarcina species. In methanotrophs and methyltrophs methane is oxidized to form formaldehyde, which is at the diverging point for further oxidation to CO2 for energy source and assimilation for biosynthesis. There are three pathways that convert formaldehyde to C2 or C3 compounds: serine pathway, ribulose monophosphate pathway, and xylulose monophosphate pathway. The first two pathways are found in prokaryotes and the third is found in yeast. As a special case of methylotrophs, various amines can be used as carbon sources in trimethylamine metabolism.

## Formaldehyde assimilation, ribulose monophosphate pathway (module M00345, partly present)
1) D-Ribulose 5-phosphate + Formaldehyde => D-arabino-Hex-3-ulose 6-phosphate. Reaction R05338. No gene is listed for this step.
2) D-arabino-Hex-3-ulose 6-phosphate => D-Fructose 6-phosphate. Reaction R05339. No gene is listed for this step.
3) D-Fructose 6-phosphate => D-Fructose 1,6-bisphosphate. ATP + D-Fructose 6-phosphate <=> ADP + D-Fructose 1,6-bisphosphate (R00756, EC 2.7.1.11). Catalysed by 6-phosphofructokinase 1: pfkA (GYK47_02250).
4) D-Fructose 1,6-bisphosphate <=> D-Glyceraldehyde 3-phosphate. D-Fructose 1,6-bisphosphate <=> Glycerone phosphate + D-Glyceraldehyde 3-phosphate (R01068, EC 4.1.2.13). Catalysed by fructose-bisphosphate aldolase, class II: fba (GYK47_04315).

## Further reactions
2-Phospho-D-glycerate <=> Phosphoenolpyruvate. 2-Phospho-D-glycerate <=> Phosphoenolpyruvate + H2O (R00658, EC 4.2.1.11). Catalysed by enolase 1/2/3: eno (GYK47_00295), eno (GYK47_01690).
Acetate <=> Acetyl phosphate. ATP + Acetate <=> ADP + Acetyl phosphate (R00315, EC 2.7.2.1). Catalysed by acetate kinase: GYK47_03630.
Acetyl phosphate <=> Acetyl-CoA. Acetyl-CoA + Orthophosphate <=> CoA + Acetyl phosphate (R00230, EC 2.3.1.8). Catalysed by phosphate acetyltransferase: pta (GYK47_03575).
2-Phospho-D-glycerate <=> 3-Phospho-D-glycerate (R01518, EC 5.4.2.11). Catalysed by 2,3-bisphosphoglycerate-dependent phosphoglycerate mutase: GYK47_04915.
